Receptor: Gfra2
Organism: Rattus norvegicus

Ligands in cell-cell communication lists:
1. Gdnf (Glial cell line-derived neurotrophic factor): listed by ConnectomeDB2025; inferred from the human pair; PMID 9407096
2. Nrtn: listed by ConnectomeDB2025; inferred from the human pair; PMID 10829012, 9182803, 9883723